Glycine, serine and threonine metabolism in Clavispora lusitaniae (strain ATCC 42720)
Subsystem of Path2Models BMID000000140665, a genome-scale metabolic model of Clavispora lusitaniae (strain ATCC 42720). It holds 32 reactions and 31 genes.
The model assigns no subsystems; reactions are grouped by the KEGG pathway of their KEGG reaction, so a group may be only a fragment of its pathway. Arrows are two-way because the pipeline did not curate directions.

reaction | equation | compartment | EC | gene rule | PMID
L-serine hydro-lyase (adding homocysteine; L-cystathionine-forming) | H2O + L-cystathionine dizwitterion <=> homocysteine zwitterion + L-serine | intracellular | 4.2.1.22 | CLUG_00057 | -
Trimethylaminoacetate:L-homosysteine S-methyltransferase | homocysteine zwitterion + betaine <=> N,N-dimethylglycine zwitterion + L-methionine zwitterion | intracellular | 2.1.1.5 | CLUG_00395 or CLUG_01125 | -
L-Serine:glyoxylate aminotransferase | L-serine + glyoxylate <=> glycine + 3-hydroxypyruvate | intracellular | 2.6.1.45 | CLUG_05523 or CLUG_02101 or CLUG_02978 | -
L-Allothreonine acetaldehyde-lyase | glycine + acetaldehyde <=> L-allothreonine zwitterion | intracellular | 4.1.2.48, 4.1.2.49, 4.1.2.5 | CLUG_04971 or CLUG_05280 | -
5,10-Methylenetetrahydrofolate:glycine hydroxymethyltransferase | (6R)-5,10-methylenetetrahydrofolate + H2O + glycine <=> L-serine + (6S)-5,6,7,8-tetrahydrofolate | intracellular | 2.1.2.1 | CLUG_02101 or CLUG_02978 or CLUG_03792 | -
L-Serine:pyruvate aminotransferase | pyruvate + L-serine <=> L-alanine zwitterion + 3-hydroxypyruvate | intracellular | 2.6.1.51 | CLUG_05523 | -
O-phospho-L-serine phosphohydrolase | H2O + O-phospho-L-serine <=> L-serine + phosphate | intracellular | 3.1.3.2, 3.1.3.26, 3.1.3.3, 3.1.3.8 | CLUG_04531 | -
L-serine ammonia-lyase | NH4(+) + pyruvate <=> L-serine | intracellular | 4.2.1.13, 4.3.1.15, 4.3.1.17, 4.3.1.19 | CLUG_04553 | -
CDP-diacylglycerol:L-serine 3-phosphatidyltransferase | H(+) + CMP + 3-sn-phosphatidyl-L-serine <=> a CDP-diacylglycerol + L-serine | intracellular | 2.7.8.8 | CLUG_02718 | -
L-serine hydro-lyase [adding 1-C-(indol-3-yl)glycerol 3-phosphate; L-tryptophan and glyceraldehyde-3-phosphate-forming] | H2O + D-glyceraldehyde 3-phosphate + L-tryptophan zwitterion <=> L-serine + (1S,2R)-1-C-(indol-3-yl)glycerol 3-phosphate(2-) | intracellular | 4.2.1.20 | CLUG_01383 | -
L-serine hydro-lyase (adding hydrogen sulfide, L-cysteine-forming) | H2O + L-cysteine zwitterion <=> H(+) + L-serine + hydrogen sulfide | intracellular | 4.2.1.22, 4.4.1.1 | CLUG_00057 | -
S-aminomethyldihydrolipoylprotein:(6S)-tetrahydrofolate aminomethyltransferase (ammonia-forming) | NH4(+) + dihydrolipoylprotein + (6R)-5,10-methylenetetrahydrofolate <=> (6S)-5,6,7,8-tetrahydrofolate + S(8)-aminomethyldihydrolipoylprotein | intracellular | 2.1.2.10 | CLUG_03792 or CLUG_02101 or CLUG_02978 | -
glycine:lipoylprotein oxidoreductase (decarboxylating and acceptor-aminomethylating) | CO(2) + S(8)-aminomethyldihydrolipoylprotein <=> glycine + lipoylprotein | intracellular | 1.4.4.2 | CLUG_00179 | -
L-threonine acetaldehyde-lyase (glycine-forming) | glycine + acetaldehyde <=> L-threonine zwitterion | intracellular | 4.1.2.48, 4.1.2.5 | CLUG_04971 or CLUG_05280 | -
L-threonine ammonia-lyase (2-oxobutanoate-forming) | NH4(+) + 2-oxobutanoate <=> L-threonine zwitterion | intracellular | 4.3.1.19 | CLUG_04553 | -
O-phospho-L-homoserine phosphate-lyase (adding water;L-threonine-forming) | O-phosphonato-L-homoserine(2-) + H2O <=> L-threonine zwitterion + phosphate | intracellular | 4.2.3.1, 4.2.99.2 | CLUG_03293 | -
glycine:oxygen oxidoreductase (deaminating) | H2O + glycine + dioxygen <=> NH4(+) + hydrogen peroxide + glyoxylate | intracellular | 1.4.3.19, 1.4.3.3 | CLUG_00102 or CLUG_05523 | -
Glycine:2-oxoglutarate aminotransferase | 2-oxoglutarate + glycine <=> glyoxylate + L-glutamate | intracellular | 2.6.1.4, 2.6.1.44 | CLUG_05523 or CLUG_00102 | -
3-Phosphoserine:2-oxoglutarate aminotransferase | 2-oxoglutarate + O-phospho-L-serine <=> 3-phospho-hydroxypyruvate + L-glutamate | intracellular | 2.6.1.52 | CLUG_04551 | -
3-Phospho-D-glycerate:NAD+ 2-oxidoreductase | H(+) + NADH(2-) + 3-phospho-hydroxypyruvate <=> 3-phospho-D-glycerate + NAD(+) | intracellular | 1.1.1.95 | CLUG_03849 | -
2-Phospho-D-glycerate 2,3-phosphomutase | 3-phospho-D-glycerate <=> 2-phospho-D-glycerate | intracellular | 5.4.2.1, 5.4.2.4 | CLUG_00307 or CLUG_01408 or CLUG_01890 | -
ATP:(R)-glycerate 3-phosphotransferase | H(+) + 3-phospho-D-glycerate + ADP <=> D-glycerate + ATP | intracellular | 2.7.1.31 | CLUG_04152 | -
L-Homoserine:NAD+ oxidoreductase | H(+) + NADH(2-) + L-aspartate 4-semialdehyde <=> L-homoserine zwitterion + NAD(+) | intracellular | 1.1.1.3 | CLUG_01603 | -
ATP:L-homoserine O-phosphotransferase | H(+) + O-phosphonato-L-homoserine(2-) + ADP <=> ATP + L-homoserine zwitterion | intracellular | 2.7.1.39 | CLUG_04933 | -
L-homoserine:NADP+ oxidoreductase | H(+) + L-aspartate 4-semialdehyde + NADPH <=> L-homoserine zwitterion + NADP(+) | intracellular | 1.1.1.3 | CLUG_01603 | -
L-Aspartate-4-semialdehyde:NADP+ oxidoreductase (phosphorylating) | H(+) + 4-phosphonato-L-aspartic acid(2-) + NADPH <=> L-aspartate 4-semialdehyde + NADP(+) + phosphate | intracellular | 1.2.1.11 | CLUG_00137 | -
dihydrolipoylprotein:NAD+ oxidoreductase | H(+) + NADH(2-) + lipoylprotein <=> dihydrolipoylprotein + NAD(+) | intracellular | 1.8.1.4 | CLUG_01686 | -
Glycine:ferricytochrome-c oxidoreductase (deaminating) | H2O + 2 ferricytochrome c + glycine <=> 2 H(+) + NH4(+) + 2 ferrocytochrome c + glyoxylate | intracellular | 1.4.2.1 | CLUG_00102 or CLUG_05523 | -
L-cystathionine cysteine-lyase (deaminating; 2-oxobutanoate-forming) | H2O + L-cystathionine dizwitterion <=> NH4(+) + 2-oxobutanoate + L-cysteine zwitterion | intracellular | 4.4.1.1 | CLUG_02784 | -
aminoacetone:oxygen oxidoreductase(deaminating) | NH4(+) + hydrogen peroxide + methylglyoxal <=> ammonioacetone + H2O + dioxygen | intracellular | 1.4.3.21, 1.4.3.4 | CLUG_00771 or CLUG_05800 | -
succinyl-CoA:glycine C-succinyltransferase (decarboxylating) | H(+) + glycine + succinyl-CoA(5-) <=> CoA + CO(2) + 5-aminolevulinate | intracellular | 2.3.1.37 | CLUG_03673 | -
ATP:L-aspartate 4-phosphotransferase | ATP + L-aspartate(1-) <=> 4-phosphonato-L-aspartic acid(2-) + ADP | intracellular | 2.7.2.4 | CLUG_04495 | -

Genes: CLUG_00307, CLUG_01408, CLUG_01890, CLUG_04152, CLUG_05523, CLUG_02101, CLUG_02978, CLUG_03849, CLUG_00057, CLUG_02784, CLUG_04971, CLUG_05280, CLUG_04495, CLUG_04551, CLUG_04531, CLUG_03792, CLUG_04553, CLUG_00102, CLUG_03293, CLUG_00137, CLUG_04933, CLUG_00179, CLUG_03673, CLUG_01603, CLUG_00771, CLUG_05800, CLUG_01686, CLUG_02718, CLUG_01383, CLUG_00395, CLUG_01125